Organism: Mycoplasmopsis gallinacea. Proteins placed by automatic annotation (unreviewed entries).

Sub-pathway: IMP from hypoxanthine
Step 1 of 1: hypoxanthine phosphoribosyltransferase (EC 2.4.2.8). Genes: hpt (NCTC10183_00139, A0A449A2C7)
  IMP + diphosphate = hypoxanthine + 5-phospho-alpha-D-ribose 1-diphosphate [RHEA:17973]
  GMP + diphosphate = guanine + 5-phospho-alpha-D-ribose 1-diphosphate [RHEA:25424]

Pathway: IMP biosynthesis via salvage pathway (purine metabolism) in Mycoplasmopsis gallinacea.
